MapMan bin: External stimuli response > carbon dioxide > sensing and signalling > signal transducer kinase (CBC)
Species: Ananas comosus
Database: MapMan bin assignment (PLAZA 5.0)
Identifier: 26.2.1.4
Parent bin: External stimuli response > carbon dioxide > sensing and signalling

Genes assigned to this bin (1):
- Aco006170
